Pathway: Ribosome biogenesis in eukaryotes - Carassius gibelio (silver crucian carp) (part 14 of 25)
KEGG pathway cgib03008
Organism: Carassius gibelio (silver crucian carp) (Eukaryotes > Animals > Fishes > Cypriniformes)
The steps and any description are KEGG's general ones. This genome's genes are matched to them by orthology.

## Genes
  127998854: 5S ribosomal RNA [K01981]
  127998855: 5S ribosomal RNA [K01981]
  127998856: 5S ribosomal RNA [K01981]
  127998857: 5S ribosomal RNA [K01981]
  127998858: 5S ribosomal RNA [K01981]
  127998859: 5S ribosomal RNA [K01981]
  127998860: 5S ribosomal RNA [K01981]
  127998861: 5S ribosomal RNA [K01981]
  127998862: 5S ribosomal RNA [K01981]
  127998864: 5S ribosomal RNA [K01981]
  127998865: 5S ribosomal RNA [K01981]
  127998866: 5S ribosomal RNA [K01981]
  127998867: 5S ribosomal RNA [K01981]
  127998868: 5S ribosomal RNA [K01981]
  127998869: 5S ribosomal RNA [K01981]
  127998870: 5S ribosomal RNA [K01981]
  127998871: 5S ribosomal RNA [K01981]
  127998872: 5S ribosomal RNA [K01981]
  127998873: 5S ribosomal RNA [K01981]
  127998874: 5S ribosomal RNA [K01981]
  127998875: 5S ribosomal RNA [K01981]
  127998876: 5S ribosomal RNA [K01981]
  127998877: 5S ribosomal RNA [K01981]
  127998878: 5S ribosomal RNA [K01981]
  127998879: 5S ribosomal RNA [K01981]
  127998880: 5S ribosomal RNA [K01981]
  127998881: 5S ribosomal RNA [K01981]
  127998882: 5S ribosomal RNA [K01981]
  127998883: 5S ribosomal RNA [K01981]
  127998884: 5S ribosomal RNA [K01981]
  127998885: 5S ribosomal RNA [K01981]
  127998886: 5S ribosomal RNA [K01981]
  127998887: 5S ribosomal RNA [K01981]
  127998888: 5S ribosomal RNA [K01981]
  127998889: 5S ribosomal RNA [K01981]
  127998890: 5S ribosomal RNA [K01981]
  127998891: 5S ribosomal RNA [K01981]
  127998892: 5S ribosomal RNA [K01981]
  127998893: 5S ribosomal RNA [K01981]
  127998894: 5S ribosomal RNA [K01981]
  127998895: 5S ribosomal RNA [K01981]
  127998896: 5S ribosomal RNA [K01981]
  127998897: 5S ribosomal RNA [K01981]
  127998898: 5S ribosomal RNA [K01981]
  127998899: 5S ribosomal RNA [K01981]
  127998900: 5S ribosomal RNA [K01981]
  127998901: 5S ribosomal RNA [K01981]
  127998902: 5S ribosomal RNA [K01981]
  127998903: 5S ribosomal RNA [K01981]
  127998905: 5S ribosomal RNA [K01981]
  127998906: 5S ribosomal RNA [K01981]
  127998907: 5S ribosomal RNA [K01981]
  127998908: 5S ribosomal RNA [K01981]
  127998909: 5S ribosomal RNA [K01981]
  127998910: 5S ribosomal RNA [K01981]
  127998911: 5S ribosomal RNA [K01981]
  127998912: 5S ribosomal RNA [K01981]
  127998913: 5S ribosomal RNA [K01981]
  127998914: 5S ribosomal RNA [K01981]
  127998915: 5S ribosomal RNA [K01981]
  127998916: 5S ribosomal RNA [K01981]
  127998917: 5S ribosomal RNA [K01981]
  127998918: 5S ribosomal RNA [K01981]
  127998919: 5S ribosomal RNA [K01981]
  127998921: 5S ribosomal RNA [K01981]
  127998922: 5S ribosomal RNA [K01981]
  127998923: 5S ribosomal RNA [K01981]
  127998924: 5S ribosomal RNA [K01981]
  127998925: 5S ribosomal RNA [K01981]
  127998926: 5S ribosomal RNA [K01981]
  127998927: 5S ribosomal RNA [K01981]
  127998928: 5S ribosomal RNA [K01981]
  127998929: 5S ribosomal RNA [K01981]
  127998930: 5S ribosomal RNA [K01981]
  127998931: 5S ribosomal RNA [K01981]
  127998932: 5S ribosomal RNA [K01981]
  127998933: 5S ribosomal RNA [K01981]
  127998934: 5S ribosomal RNA [K01981]
  127998935: 5S ribosomal RNA [K01981]
  127998936: 5S ribosomal RNA [K01981]
  127998937: 5S ribosomal RNA [K01981]
  127998938: 5S ribosomal RNA [K01981]
  127998939: 5S ribosomal RNA [K01981]
  127998940: 5S ribosomal RNA [K01981]
  127998941: 5S ribosomal RNA [K01981]
  127998942: 5S ribosomal RNA [K01981]
  127998943: 5S ribosomal RNA [K01981]
  127998944: 5S ribosomal RNA [K01981]
  127998945: 5S ribosomal RNA [K01981]
  127998946: 5S ribosomal RNA [K01981]
  127998947: 5S ribosomal RNA [K01981]
  127998948: 5S ribosomal RNA [K01981]
  127998949: 5S ribosomal RNA [K01981]
  127998950: 5S ribosomal RNA [K01981]
  127998951: 5S ribosomal RNA [K01981]
  127998952: 5S ribosomal RNA [K01981]
  127998953: 5S ribosomal RNA [K01981]
  127998954: 5S ribosomal RNA [K01981]
  127998955: 5S ribosomal RNA [K01981]
  127998956: 5S ribosomal RNA [K01981]
  127998957: 5S ribosomal RNA [K01981]
  127998958: 5S ribosomal RNA [K01981]
  127998959: 5S ribosomal RNA [K01981]
  127998960: 5S ribosomal RNA [K01981]
  127998961: 5S ribosomal RNA [K01981]
  127998962: 5S ribosomal RNA [K01981]
  127998963: 5S ribosomal RNA [K01981]
  127998964: 5S ribosomal RNA [K01981]
  127998965: 5S ribosomal RNA [K01981]
  127998966: 5S ribosomal RNA [K01981]
  127998967: 5S ribosomal RNA [K01981]
  127998968: 5S ribosomal RNA [K01981]
  127998969: 5S ribosomal RNA [K01981]
  127998970: 5S ribosomal RNA [K01981]
  127998971: 5S ribosomal RNA [K01981]
  127998972: 5S ribosomal RNA [K01981]
  127998973: 5S ribosomal RNA [K01981]
  127998974: 5S ribosomal RNA [K01981]
  127998975: 5S ribosomal RNA [K01981]
  127998976: 5S ribosomal RNA [K01981]
  127998977: 5S ribosomal RNA [K01981]
  127998978: 5S ribosomal RNA [K01981]
  127998979: 5S ribosomal RNA [K01981]
  127998980: 5S ribosomal RNA [K01981]
  127998981: 5S ribosomal RNA [K01981]
  127998982: 5S ribosomal RNA [K01981]
  127998983: 5S ribosomal RNA [K01981]
  127998984: 5S ribosomal RNA [K01981]
  127998985: 5S ribosomal RNA [K01981]
  127998987: 5S ribosomal RNA [K01981]
  127998988: 5S ribosomal RNA [K01981]
  127998989: 5S ribosomal RNA [K01981]
  127998990: 5S ribosomal RNA [K01981]
  127998991: 5S ribosomal RNA [K01981]
  127998992: 5S ribosomal RNA [K01981]
  127998993: 5S ribosomal RNA [K01981]
  127998994: 5S ribosomal RNA [K01981]
  127998995: 5S ribosomal RNA [K01981]
  127998996: 5S ribosomal RNA [K01981]
  127998997: 5S ribosomal RNA [K01981]
  127998998: 5S ribosomal RNA [K01981]
  127998999: 5S ribosomal RNA [K01981]
  127999000: 5S ribosomal RNA [K01981]
  127999001: 5S ribosomal RNA [K01981]
  127999003: 5S ribosomal RNA [K01981]
  127999004: 5S ribosomal RNA [K01981]
  127999005: 5S ribosomal RNA [K01981]
  127999006: 5S ribosomal RNA [K01981]
  127999007: 5S ribosomal RNA [K01981]
  127999008: 5S ribosomal RNA [K01981]
  127999009: 5S ribosomal RNA [K01981]
  127999010: 5S ribosomal RNA [K01981]
  127999011: 5S ribosomal RNA [K01981]
  127999012: 5S ribosomal RNA [K01981]
  127999013: 5S ribosomal RNA [K01981]
  127999014: 5S ribosomal RNA [K01981]
  127999015: 5S ribosomal RNA [K01981]
  127999016: 5S ribosomal RNA [K01981]
  127999017: 5S ribosomal RNA [K01981]
  127999019: 5S ribosomal RNA [K01981]
  127999020: 5S ribosomal RNA [K01981]
  127999021: 5S ribosomal RNA [K01981]
  127999022: 5S ribosomal RNA [K01981]
  127999023: 5S ribosomal RNA [K01981]
  127999024: 5S ribosomal RNA [K01981]
  127999025: 5S ribosomal RNA [K01981]
  127999026: 5S ribosomal RNA [K01981]
  127999027: 5S ribosomal RNA [K01981]
  127999028: 5S ribosomal RNA [K01981]
  127999029: 5S ribosomal RNA [K01981]
  127999030: 5S ribosomal RNA [K01981]
  127999031: 5S ribosomal RNA [K01981]
  127999032: 5S ribosomal RNA [K01981]
  127999033: 5S ribosomal RNA [K01981]
  127999034: 5S ribosomal RNA [K01981]
  127999035: 5S ribosomal RNA [K01981]
  127999036: 5S ribosomal RNA [K01981]
  127999037: 5S ribosomal RNA [K01981]
  127999038: 5S ribosomal RNA [K01981]
  127999039: 5S ribosomal RNA [K01981]
  127999040: 5S ribosomal RNA [K01981]
  127999041: 5S ribosomal RNA [K01981]
  127999042: 5S ribosomal RNA [K01981]
  127999043: 5S ribosomal RNA [K01981]
  127999045: 5S ribosomal RNA [K01981]
  127999046: 5S ribosomal RNA [K01981]
  127999047: 5S ribosomal RNA [K01981]
  127999048: 5S ribosomal RNA [K01981]
  127999049: 5S ribosomal RNA [K01981]
  127999050: 5S ribosomal RNA [K01981]
  127999051: 5S ribosomal RNA [K01981]
  127999052: 5S ribosomal RNA [K01981]
  127999053: 5S ribosomal RNA [K01981]
  127999054: 5S ribosomal RNA [K01981]
  127999055: 5S ribosomal RNA [K01981]
  127999056: 5S ribosomal RNA [K01981]
  127999057: 5S ribosomal RNA [K01981]
  127999058: 5S ribosomal RNA [K01981]
  127999059: 5S ribosomal RNA [K01981]
  127999060: 5S ribosomal RNA [K01981]
  127999061: 5S ribosomal RNA [K01981]
  127999062: 5S ribosomal RNA [K01981]
  127999063: 5S ribosomal RNA [K01981]
  127999064: 5S ribosomal RNA [K01981]
  127999065: 5S ribosomal RNA [K01981]
  127999066: 5S ribosomal RNA [K01981]
  127999067: 5S ribosomal RNA [K01981]
  127999068: 5S ribosomal RNA [K01981]
  127999069: 5S ribosomal RNA [K01981]
  127999071: 5S ribosomal RNA [K01981]
  127999072: 5S ribosomal RNA [K01981]
  127999073: 5S ribosomal RNA [K01981]
  127999074: 5S ribosomal RNA [K01981]
  127999075: 5S ribosomal RNA [K01981]
  127999076: 5S ribosomal RNA [K01981]
  127999077: 5S ribosomal RNA [K01981]
  127999078: 5S ribosomal RNA [K01981]
  127999079: 5S ribosomal RNA [K01981]
  127999080: 5S ribosomal RNA [K01981]
  127999081: 5S ribosomal RNA [K01981]
  127999082: 5S ribosomal RNA [K01981]
  127999083: 5S ribosomal RNA [K01981]
  127999084: 5S ribosomal RNA [K01981]
  127999085: 5S ribosomal RNA [K01981]
  127999086: 5S ribosomal RNA [K01981]
  127999087: 5S ribosomal RNA [K01981]
  127999088: 5S ribosomal RNA [K01981]
  127999089: 5S ribosomal RNA [K01981]
  127999090: 5S ribosomal RNA [K01981]
  127999091: 5S ribosomal RNA [K01981]
  127999092: 5S ribosomal RNA [K01981]
  127999093: 5S ribosomal RNA [K01981]
  127999094: 5S ribosomal RNA [K01981]
  127999095: 5S ribosomal RNA [K01981]
  127999096: 5S ribosomal RNA [K01981]
  127999097: 5S ribosomal RNA [K01981]
  127999098: 5S ribosomal RNA [K01981]
  127999099: 5S ribosomal RNA [K01981]
  127999100: 5S ribosomal RNA [K01981]
  127999101: 5S ribosomal RNA [K01981]
  127999102: 5S ribosomal RNA [K01981]
  127999103: 5S ribosomal RNA [K01981]
  127999104: 5S ribosomal RNA [K01981]
  127999105: 5S ribosomal RNA [K01981]
  127999107: 5S ribosomal RNA [K01981]
  127999108: 5S ribosomal RNA [K01981]
  127999109: 5S ribosomal RNA [K01981]
  127999110: 5S ribosomal RNA [K01981]
  127999111: 5S ribosomal RNA [K01981]
  127999112: 5S ribosomal RNA [K01981]
  127999113: 5S ribosomal RNA [K01981]
  127999114: 5S ribosomal RNA [K01981]
  127999115: 5S ribosomal RNA [K01981]
  127999116: 5S ribosomal RNA [K01981]
  127999117: 5S ribosomal RNA [K01981]
  127999118: 5S ribosomal RNA [K01981]
  127999119: 5S ribosomal RNA [K01981]
  127999120: 5S ribosomal RNA [K01981]
  127999121: 5S ribosomal RNA [K01981]
  127999123: 5S ribosomal RNA [K01981]
  127999124: 5S ribosomal RNA [K01981]
  127999125: 5S ribosomal RNA [K01981]
  127999126: 5S ribosomal RNA [K01981]
  127999127: 5S ribosomal RNA [K01981]
  127999128: 5S ribosomal RNA [K01981]
  127999129: 5S ribosomal RNA [K01981]
  127999130: 5S ribosomal RNA [K01981]
  127999131: 5S ribosomal RNA [K01981]
  127999132: 5S ribosomal RNA [K01981]
  127999133: 5S ribosomal RNA [K01981]
  127999134: 5S ribosomal RNA [K01981]
  127999135: 5S ribosomal RNA [K01981]
  127999136: 5S ribosomal RNA [K01981]
  127999137: 5S ribosomal RNA [K01981]
  127999139: 5S ribosomal RNA [K01981]
  127999140: 5S ribosomal RNA [K01981]
  127999141: 5S ribosomal RNA [K01981]
  127999142: 5S ribosomal RNA [K01981]
  127999143: 5S ribosomal RNA [K01981]
  127999144: 5S ribosomal RNA [K01981]
  127999145: 5S ribosomal RNA [K01981]
  127999146: 5S ribosomal RNA [K01981]
  127999147: 5S ribosomal RNA [K01981]
  127999148: 5S ribosomal RNA [K01981]
  127999150: 5S ribosomal RNA [K01981]
  127999151: 5S ribosomal RNA [K01981]
  127999152: 5S ribosomal RNA [K01981]
  127999153: 5S ribosomal RNA [K01981]
  127999154: 5S ribosomal RNA [K01981]
  127999155: 5S ribosomal RNA [K01981]
  127999156: 5S ribosomal RNA [K01981]
  127999157: 5S ribosomal RNA [K01981]
  127999158: 5S ribosomal RNA [K01981]
  127999159: 5S ribosomal RNA [K01981]
  127999161: 5S ribosomal RNA [K01981]
  127999162: 5S ribosomal RNA [K01981]
  127999163: 5S ribosomal RNA [K01981]
  127999164: 5S ribosomal RNA [K01981]
  127999165: 5S ribosomal RNA [K01981]
  127999166: 5S ribosomal RNA [K01981]
  127999167: 5S ribosomal RNA [K01981]
  127999168: 5S ribosomal RNA [K01981]
  127999169: 5S ribosomal RNA [K01981]
  127999170: 5S ribosomal RNA [K01981]
  127999171: 5S ribosomal RNA [K01981]
  127999172: 5S ribosomal RNA [K01981]
  127999173: 5S ribosomal RNA [K01981]
  127999174: 5S ribosomal RNA [K01981]
  127999175: 5S ribosomal RNA [K01981]
  127999177: 5S ribosomal RNA [K01981]
  127999178: 5S ribosomal RNA [K01981]
  127999179: 5S ribosomal RNA [K01981]
  127999180: 5S ribosomal RNA [K01981]
  127999181: 5S ribosomal RNA [K01981]
  127999182: 5S ribosomal RNA [K01981]
  127999183: 5S ribosomal RNA [K01981]
  127999184: 5S ribosomal RNA [K01981]
  127999185: 5S ribosomal RNA [K01981]
  127999186: 5S ribosomal RNA [K01981]
  127999187: 5S ribosomal RNA [K01981]
  127999188: 5S ribosomal RNA [K01981]
  127999189: 5S ribosomal RNA [K01981]
  127999190: 5S ribosomal RNA [K01981]
  127999191: 5S ribosomal RNA [K01981]
  127999193: 5S ribosomal RNA [K01981]
  127999194: 5S ribosomal RNA [K01981]
  127999195: 5S ribosomal RNA [K01981]
  127999196: 5S ribosomal RNA [K01981]
  127999197: 5S ribosomal RNA [K01981]
  127999198: 5S ribosomal RNA [K01981]
  127999199: 5S ribosomal RNA [K01981]
  127999200: 5S ribosomal RNA [K01981]
  127999201: 5S ribosomal RNA [K01981]
  127999202: 5S ribosomal RNA [K01981]
  127999203: 5S ribosomal RNA [K01981]
  127999204: 5S ribosomal RNA [K01981]
  127999205: 5S ribosomal RNA [K01981]
  127999206: 5S ribosomal RNA [K01981]
  127999207: 5S ribosomal RNA [K01981]
  127999209: 5S ribosomal RNA [K01981]
  127999210: 5S ribosomal RNA [K01981]
  127999211: 5S ribosomal RNA [K01981]
  127999212: 5S ribosomal RNA [K01981]
  127999213: 5S ribosomal RNA [K01981]
  127999214: 5S ribosomal RNA [K01981]
  127999215: 5S ribosomal RNA [K01981]
  127999216: 5S ribosomal RNA [K01981]
  127999217: 5S ribosomal RNA [K01981]
  127999218: 5S ribosomal RNA [K01981]
  127999219: 5S ribosomal RNA [K01981]
  127999220: 5S ribosomal RNA [K01981]
  127999221: 5S ribosomal RNA [K01981]
  127999222: 5S ribosomal RNA [K01981]
  127999223: 5S ribosomal RNA [K01981]
  127999224: 5S ribosomal RNA [K01981]
  127999225: 5S ribosomal RNA [K01981]
  127999226: 5S ribosomal RNA [K01981]
  127999227: 5S ribosomal RNA [K01981]
  127999228: 5S ribosomal RNA [K01981]
  127999229: 5S ribosomal RNA [K01981]
  127999230: 5S ribosomal RNA [K01981]
  127999231: 5S ribosomal RNA [K01981]
  127999232: 5S ribosomal RNA [K01981]
  127999233: 5S ribosomal RNA [K01981]
  127999234: 5S ribosomal RNA [K01981]
  127999235: 5S ribosomal RNA [K01981]
  127999236: 5S ribosomal RNA [K01981]
  127999237: 5S ribosomal RNA [K01981]
  127999238: 5S ribosomal RNA [K01981]
  127999239: 5S ribosomal RNA [K01981]
  127999240: 5S ribosomal RNA [K01981]
  127999241: 5S ribosomal RNA [K01981]
  127999242: 5S ribosomal RNA [K01981]
  127999243: 5S ribosomal RNA [K01981]
  127999244: 5S ribosomal RNA [K01981]
  127999245: 5S ribosomal RNA [K01981]
  127999246: 5S ribosomal RNA [K01981]
  127999247: 5S ribosomal RNA [K01981]
  127999248: 5S ribosomal RNA [K01981]
  127999249: 5S ribosomal RNA [K01981]
  127999250: 5S ribosomal RNA [K01981]
  127999251: 5S ribosomal RNA [K01981]
  127999252: 5S ribosomal RNA [K01981]
  127999253: 5S ribosomal RNA [K01981]
  127999254: 5S ribosomal RNA [K01981]
  127999255: 5S ribosomal RNA [K01981]
  127999256: 5S ribosomal RNA [K01981]
  127999257: 5S ribosomal RNA [K01981]
  127999258: 5S ribosomal RNA [K01981]
  127999259: 5S ribosomal RNA [K01981]
  127999260: 5S ribosomal RNA [K01981]
  127999261: 5S ribosomal RNA [K01981]
  127999262: 5S ribosomal RNA [K01981]
  127999263: 5S ribosomal RNA [K01981]
  127999264: 5S ribosomal RNA [K01981]
  127999265: 5S ribosomal RNA [K01981]
  127999266: 5S ribosomal RNA [K01981]
  127999267: 5S ribosomal RNA [K01981]
  127999268: 5S ribosomal RNA [K01981]
  127999269: 5S ribosomal RNA [K01981]
  127999270: 5S ribosomal RNA [K01981]
  127999271: 5S ribosomal RNA [K01981]
  127999272: 5S ribosomal RNA [K01981]
  127999273: 5S ribosomal RNA [K01981]
  127999274: 5S ribosomal RNA [K01981]
  127999275: 5S ribosomal RNA [K01981]
  127999276: 5S ribosomal RNA [K01981]
  127999277: 5S ribosomal RNA [K01981]
  127999278: 5S ribosomal RNA [K01981]
  127999279: 5S ribosomal RNA [K01981]
  127999280: 5S ribosomal RNA [K01981]
  127999281: 5S ribosomal RNA [K01981]
  127999282: 5S ribosomal RNA [K01981]
  127999283: 5S ribosomal RNA [K01981]
  127999284: 5S ribosomal RNA [K01981]
  127999285: 5S ribosomal RNA [K01981]
  127999286: 5S ribosomal RNA [K01981]
  127999287: 5S ribosomal RNA [K01981]
  127999288: 5S ribosomal RNA [K01981]
  127999289: 5S ribosomal RNA [K01981]
  127999290: 5S ribosomal RNA [K01981]
  127999291: 5S ribosomal RNA [K01981]
  127999292: 5S ribosomal RNA [K01981]
  127999293: 5S ribosomal RNA [K01981]
  127999294: 5S ribosomal RNA [K01981]
  127999295: 5S ribosomal RNA [K01981]
  127999296: 5S ribosomal RNA [K01981]
  127999297: 5S ribosomal RNA [K01981]
  127999298: 5S ribosomal RNA [K01981]
  127999299: 5S ribosomal RNA [K01981]
  127999300: 5S ribosomal RNA [K01981]
  127999301: 5S ribosomal RNA [K01981]
  127999302: 5S ribosomal RNA [K01981]
  127999303: 5S ribosomal RNA [K01981]
  127999304: 5S ribosomal RNA [K01981]
  127999305: 5S ribosomal RNA [K01981]
  127999306: 5S ribosomal RNA [K01981]
  127999307: 5S ribosomal RNA [K01981]
  127999308: 5S ribosomal RNA [K01981]
  127999309: 5S ribosomal RNA [K01981]
  127999310: 5S ribosomal RNA [K01981]
  127999311: 5S ribosomal RNA [K01981]
  127999312: 5S ribosomal RNA [K01981]
  127999313: 5S ribosomal RNA [K01981]
  127999314: 5S ribosomal RNA [K01981]
  127999315: 5S ribosomal RNA [K01981]
  127999316: 5S ribosomal RNA [K01981]
  127999317: 5S ribosomal RNA [K01981]
  127999318: 5S ribosomal RNA [K01981]
  127999319: 5S ribosomal RNA [K01981]
  127999320: 5S ribosomal RNA [K01981]
  127999321: 5S ribosomal RNA [K01981]
  127999322: 5S ribosomal RNA [K01981]
  127999323: 5S ribosomal RNA [K01981]
  127999325: 5S ribosomal RNA [K01981]
  127999326: 5S ribosomal RNA [K01981]
  127999327: 5S ribosomal RNA [K01981]
  127999328: 5S ribosomal RNA [K01981]
  127999329: 5S ribosomal RNA [K01981]
  127999330: 5S ribosomal RNA [K01981]
  127999331: 5S ribosomal RNA [K01981]
  127999332: 5S ribosomal RNA [K01981]
  127999333: 5S ribosomal RNA [K01981]
  127999334: 5S ribosomal RNA [K01981]
  127999335: 5S ribosomal RNA [K01981]
  127999336: 5S ribosomal RNA [K01981]
  127999337: 5S ribosomal RNA [K01981]
  127999338: 5S ribosomal RNA [K01981]
  127999339: 5S ribosomal RNA [K01981]
  127999340: 5S ribosomal RNA [K01981]
  127999341: 5S ribosomal RNA [K01981]
  127999342: 5S ribosomal RNA [K01981]
  127999343: 5S ribosomal RNA [K01981]
  127999344: 5S ribosomal RNA [K01981]
  127999346: 5S ribosomal RNA [K01981]
  127999347: 5S ribosomal RNA [K01981]
  127999348: 5S ribosomal RNA [K01981]
  127999349: 5S ribosomal RNA [K01981]
  127999350: 5S ribosomal RNA [K01981]
  127999351: 5S ribosomal RNA [K01981]
  127999352: 5S ribosomal RNA [K01981]
  127999353: 5S ribosomal RNA [K01981]
  127999354: 5S ribosomal RNA [K01981]
  127999355: 5S ribosomal RNA [K01981]
  127999357: 5S ribosomal RNA [K01981]
  127999358: 5S ribosomal RNA [K01981]
  127999359: 5S ribosomal RNA [K01981]
  127999360: 5S ribosomal RNA [K01981]
  127999361: 5S ribosomal RNA [K01981]
  127999362: 5S ribosomal RNA [K01981]
  127999363: 5S ribosomal RNA [K01981]
  127999364: 5S ribosomal RNA [K01981]
  127999365: 5S ribosomal RNA [K01981]
  127999366: 5S ribosomal RNA [K01981]
  127999367: 5S ribosomal RNA [K01981]
  127999368: 5S ribosomal RNA [K01981]
  127999369: 5S ribosomal RNA [K01981]
  127999370: 5S ribosomal RNA [K01981]
  127999371: 5S ribosomal RNA [K01981]
  127999372: 5S ribosomal RNA [K01981]
  127999373: 5S ribosomal RNA [K01981]
  127999374: 5S ribosomal RNA [K01981]
  127999375: 5S ribosomal RNA [K01981]
  127999376: 5S ribosomal RNA [K01981]
  127999377: 5S ribosomal RNA [K01981]
  127999378: 5S ribosomal RNA [K01981]
  127999379: 5S ribosomal RNA [K01981]
  127999380: 5S ribosomal RNA [K01981]
  127999381: 5S ribosomal RNA [K01981]
  127999383: 5S ribosomal RNA [K01981]
  127999384: 5S ribosomal RNA [K01981]
  127999385: 5S ribosomal RNA [K01981]
  127999386: 5S ribosomal RNA [K01981]
  127999387: 5S ribosomal RNA [K01981]
  127999388: 5S ribosomal RNA [K01981]
  127999389: 5S ribosomal RNA [K01981]
  127999390: 5S ribosomal RNA [K01981]
  127999391: 5S ribosomal RNA [K01981]
  127999392: 5S ribosomal RNA [K01981]
  127999393: 5S ribosomal RNA [K01981]
  127999394: 5S ribosomal RNA [K01981]
  127999395: 5S ribosomal RNA [K01981]
  127999396: 5S ribosomal RNA [K01981]
  127999397: 5S ribosomal RNA [K01981]
  127999399: 5S ribosomal RNA [K01981]
  127999400: 5S ribosomal RNA [K01981]
  127999401: 5S ribosomal RNA [K01981]
  127999402: 5S ribosomal RNA [K01981]
  127999403: 5S ribosomal RNA [K01981]
  127999404: 5S ribosomal RNA [K01981]
  127999405: 5S ribosomal RNA [K01981]
  127999406: 5S ribosomal RNA [K01981]
  127999407: 5S ribosomal RNA [K01981]
  127999408: 5S ribosomal RNA [K01981]
  127999409: 5S ribosomal RNA [K01981]
  127999410: 5S ribosomal RNA [K01981]
  127999411: 5S ribosomal RNA [K01981]
  127999412: 5S ribosomal RNA [K01981]
  127999413: 5S ribosomal RNA [K01981]
  127999414: 5S ribosomal RNA [K01981]
  127999415: 5S ribosomal RNA [K01981]
  127999416: 5S ribosomal RNA [K01981]
  127999417: 5S ribosomal RNA [K01981]
  127999418: 5S ribosomal RNA [K01981]
  127999419: 5S ribosomal RNA [K01981]
  127999420: 5S ribosomal RNA [K01981]
  127999421: 5S ribosomal RNA [K01981]
  127999422: 5S ribosomal RNA [K01981]
  127999423: 5S ribosomal RNA [K01981]
  127999425: 5S ribosomal RNA [K01981]
  127999426: 5S ribosomal RNA [K01981]
  127999427: 5S ribosomal RNA [K01981]
  127999428: 5S ribosomal RNA [K01981]
  127999429: 5S ribosomal RNA [K01981]
  127999430: 5S ribosomal RNA [K01981]
  127999431: 5S ribosomal RNA [K01981]
  127999432: 5S ribosomal RNA [K01981]
  127999433: 5S ribosomal RNA [K01981]
  127999434: 5S ribosomal RNA [K01981]
  127999435: 5S ribosomal RNA [K01981]
  127999436: 5S ribosomal RNA [K01981]
  127999437: 5S ribosomal RNA [K01981]
  127999438: 5S ribosomal RNA [K01981]
  127999439: 5S ribosomal RNA [K01981]
  127999440: 5S ribosomal RNA [K01981]
  127999441: 5S ribosomal RNA [K01981]
  127999442: 5S ribosomal RNA [K01981]
  127999443: 5S ribosomal RNA [K01981]
  127999444: 5S ribosomal RNA [K01981]
  127999445: 5S ribosomal RNA [K01981]
  127999446: 5S ribosomal RNA [K01981]
  127999447: 5S ribosomal RNA [K01981]
  127999448: 5S ribosomal RNA [K01981]
  127999449: 5S ribosomal RNA [K01981]
  127999451: 5S ribosomal RNA [K01981]
  127999452: 5S ribosomal RNA [K01981]
  127999453: 5S ribosomal RNA [K01981]
  127999454: 5S ribosomal RNA [K01981]
  127999455: 5S ribosomal RNA [K01981]
  127999456: 5S ribosomal RNA [K01981]
  127999457: 5S ribosomal RNA [K01981]
  127999458: 5S ribosomal RNA [K01981]
  127999459: 5S ribosomal RNA [K01981]
  127999460: 5S ribosomal RNA [K01981]
  127999461: 5S ribosomal RNA [K01981]
  127999462: 5S ribosomal RNA [K01981]
  127999463: 5S ribosomal RNA [K01981]
  127999464: 5S ribosomal RNA [K01981]
  127999465: 5S ribosomal RNA [K01981]
  127999466: 5S ribosomal RNA [K01981]
  127999467: 5S ribosomal RNA [K01981]
  127999468: 5S ribosomal RNA [K01981]
  127999469: 5S ribosomal RNA [K01981]
  127999470: 5S ribosomal RNA [K01981]
  127999471: 5S ribosomal RNA [K01981]
  127999472: 5S ribosomal RNA [K01981]
  127999473: 5S ribosomal RNA [K01981]
  127999474: 5S ribosomal RNA [K01981]
  127999475: 5S ribosomal RNA [K01981]
  127999477: 5S ribosomal RNA [K01981]
  127999478: 5S ribosomal RNA [K01981]
  127999479: 5S ribosomal RNA [K01981]
  127999480: 5S ribosomal RNA [K01981]
  127999481: 5S ribosomal RNA [K01981]
  127999482: 5S ribosomal RNA [K01981]
  127999483: 5S ribosomal RNA [K01981]
  127999484: 5S ribosomal RNA [K01981]
  127999485: 5S ribosomal RNA [K01981]
  127999486: 5S ribosomal RNA [K01981]
  127999487: 5S ribosomal RNA [K01981]
  127999488: 5S ribosomal RNA [K01981]
  127999489: 5S ribosomal RNA [K01981]
  127999490: 5S ribosomal RNA [K01981]
  127999491: 5S ribosomal RNA [K01981]
  127999493: 5S ribosomal RNA [K01981]
  127999494: 5S ribosomal RNA [K01981]
  127999495: 5S ribosomal RNA [K01981]
  127999496: 5S ribosomal RNA [K01981]
  127999497: 5S ribosomal RNA [K01981]
  127999498: 5S ribosomal RNA [K01981]
  127999499: 5S ribosomal RNA [K01981]
  127999500: 5S ribosomal RNA [K01981]
  127999501: 5S ribosomal RNA [K01981]
  127999502: 5S ribosomal RNA [K01981]
  127999503: 5S ribosomal RNA [K01981]
  127999504: 5S ribosomal RNA [K01981]
  127999505: 5S ribosomal RNA [K01981]
  127999506: 5S ribosomal RNA [K01981]
  127999507: 5S ribosomal RNA [K01981]
  127999509: 5S ribosomal RNA [K01981]
  127999510: 5S ribosomal RNA [K01981]
  127999511: 5S ribosomal RNA [K01981]
  127999512: 5S ribosomal RNA [K01981]
  127999513: 5S ribosomal RNA [K01981]
  127999514: 5S ribosomal RNA [K01981]
  127999515: 5S ribosomal RNA [K01981]
  127999516: 5S ribosomal RNA [K01981]
  127999517: 5S ribosomal RNA [K01981]
  127999518: 5S ribosomal RNA [K01981]
  127999519: 5S ribosomal RNA [K01981]
  127999520: 5S ribosomal RNA [K01981]
  127999521: 5S ribosomal RNA [K01981]
  127999522: 5S ribosomal RNA [K01981]
  127999523: 5S ribosomal RNA [K01981]
  127999524: 5S ribosomal RNA [K01981]
  127999525: 5S ribosomal RNA [K01981]
  127999526: 5S ribosomal RNA [K01981]
  127999527: 5S ribosomal RNA [K01981]
  127999528: 5S ribosomal RNA [K01981]
  127999529: 5S ribosomal RNA [K01981]
  127999530: 5S ribosomal RNA [K01981]
  127999531: 5S ribosomal RNA [K01981]
  127999532: 5S ribosomal RNA [K01981]
  127999533: 5S ribosomal RNA [K01981]
  127999535: 5S ribosomal RNA [K01981]
  127999536: 5S ribosomal RNA [K01981]
  127999537: 5S ribosomal RNA [K01981]
  127999538: 5S ribosomal RNA [K01981]
  127999539: 5S ribosomal RNA [K01981]
  127999540: 5S ribosomal RNA [K01981]
  127999541: 5S ribosomal RNA [K01981]
  127999542: 5S ribosomal RNA [K01981]
  127999543: 5S ribosomal RNA [K01981]
  127999544: 5S ribosomal RNA [K01981]
  127999545: 5S ribosomal RNA [K01981]
  127999546: 5S ribosomal RNA [K01981]
  127999547: 5S ribosomal RNA [K01981]
  127999548: 5S ribosomal RNA [K01981]
  127999549: 5S ribosomal RNA [K01981]
  127999551: 5S ribosomal RNA [K01981]
  127999552: 5S ribosomal RNA [K01981]
  127999553: 5S ribosomal RNA [K01981]
  127999554: 5S ribosomal RNA [K01981]
  127999555: 5S ribosomal RNA [K01981]
  127999556: 5S ribosomal RNA [K01981]
  127999557: 5S ribosomal RNA [K01981]
  127999558: 5S ribosomal RNA [K01981]
  127999559: 5S ribosomal RNA [K01981]
  127999560: 5S ribosomal RNA [K01981]
  127999561: 5S ribosomal RNA [K01981]
  127999562: 5S ribosomal RNA [K01981]
  127999563: 5S ribosomal RNA [K01981]
  127999564: 5S ribosomal RNA [K01981]
  127999565: 5S ribosomal RNA [K01981]
  127999567: 5S ribosomal RNA [K01981]
  127999568: 5S ribosomal RNA [K01981]
  127999569: 5S ribosomal RNA [K01981]
  127999570: 5S ribosomal RNA [K01981]
  127999571: 5S ribosomal RNA [K01981]
  127999572: 5S ribosomal RNA [K01981]
  127999573: 5S ribosomal RNA [K01981]
  127999574: 5S ribosomal RNA [K01981]
  127999575: 5S ribosomal RNA [K01981]
  127999576: 5S ribosomal RNA [K01981]
  127999577: 5S ribosomal RNA [K01981]
  127999578: 5S ribosomal RNA [K01981]
  127999579: 5S ribosomal RNA [K01981]
  127999580: 5S ribosomal RNA [K01981]
  127999581: 5S ribosomal RNA [K01981]
  127999582: 5S ribosomal RNA [K01981]
  127999583: 5S ribosomal RNA [K01981]
  127999584: 5S ribosomal RNA [K01981]
  127999585: 5S ribosomal RNA [K01981]
  127999586: 5S ribosomal RNA [K01981]
  127999587: 5S ribosomal RNA [K01981]
  127999588: 5S ribosomal RNA [K01981]
  127999589: 5S ribosomal RNA [K01981]
  127999590: 5S ribosomal RNA [K01981]
  127999591: 5S ribosomal RNA [K01981]
  127999592: 5S ribosomal RNA [K01981]
  127999593: 5S ribosomal RNA [K01981]
  127999594: 5S ribosomal RNA [K01981]
  127999595: 5S ribosomal RNA [K01981]
  127999596: 5S ribosomal RNA [K01981]
  127999597: 5S ribosomal RNA [K01981]
  127999598: 5S ribosomal RNA [K01981]
  127999599: 5S ribosomal RNA [K01981]
  127999600: 5S ribosomal RNA [K01981]
  127999601: 5S ribosomal RNA [K01981]
  127999603: 5S ribosomal RNA [K01981]
  127999604: 5S ribosomal RNA [K01981]
  127999605: 5S ribosomal RNA [K01981]
  127999606: 5S ribosomal RNA [K01981]
  127999607: 5S ribosomal RNA [K01981]
  127999608: 5S ribosomal RNA [K01981]
  127999609: 5S ribosomal RNA [K01981]
  127999610: 5S ribosomal RNA [K01981]
  127999611: 5S ribosomal RNA [K01981]
  127999612: 5S ribosomal RNA [K01981]
  127999614: 5S ribosomal RNA [K01981]
  127999615: 5S ribosomal RNA [K01981]
  127999616: 5S ribosomal RNA [K01981]
  127999617: 5S ribosomal RNA [K01981]
  127999618: 5S ribosomal RNA [K01981]
  127999619: 5S ribosomal RNA [K01981]
  127999620: 5S ribosomal RNA [K01981]
  127999621: 5S ribosomal RNA [K01981]
  127999622: 5S ribosomal RNA [K01981]
  127999623: 5S ribosomal RNA [K01981]
  127999624: 5S ribosomal RNA [K01981]
  127999625: 5S ribosomal RNA [K01981]
  127999626: 5S ribosomal RNA [K01981]
  127999627: 5S ribosomal RNA [K01981]
  127999628: 5S ribosomal RNA [K01981]
  127999629: 5S ribosomal RNA [K01981]
  127999630: 5S ribosomal RNA [K01981]
  127999631: 5S ribosomal RNA [K01981]
  127999632: 5S ribosomal RNA [K01981]
  127999633: 5S ribosomal RNA [K01981]
  127999634: 5S ribosomal RNA [K01981]
  127999635: 5S ribosomal RNA [K01981]
  127999636: 5S ribosomal RNA [K01981]
  127999637: 5S ribosomal RNA [K01981]
  127999638: 5S ribosomal RNA [K01981]
  127999640: 5S ribosomal RNA [K01981]
  127999641: 5S ribosomal RNA [K01981]
  127999642: 5S ribosomal RNA [K01981]
  127999643: 5S ribosomal RNA [K01981]
  127999644: 5S ribosomal RNA [K01981]
  127999645: 5S ribosomal RNA [K01981]
  127999646: 5S ribosomal RNA [K01981]
  127999647: 5S ribosomal RNA [K01981]
  127999648: 5S ribosomal RNA [K01981]
  127999649: 5S ribosomal RNA [K01981]
  127999650: 5S ribosomal RNA [K01981]
  127999651: 5S ribosomal RNA [K01981]
  127999652: 5S ribosomal RNA [K01981]
  127999653: 5S ribosomal RNA [K01981]
  127999654: 5S ribosomal RNA [K01981]
  127999656: 5S ribosomal RNA [K01981]
  127999657: 5S ribosomal RNA [K01981]
  127999658: 5S ribosomal RNA [K01981]
  127999659: 5S ribosomal RNA [K01981]
  127999660: 5S ribosomal RNA [K01981]
  127999661: 5S ribosomal RNA [K01981]
  127999662: 5S ribosomal RNA [K01981]
  127999663: 5S ribosomal RNA [K01981]
  127999664: 5S ribosomal RNA [K01981]
  127999665: 5S ribosomal RNA [K01981]
  127999666: 5S ribosomal RNA [K01981]
  127999667: 5S ribosomal RNA [K01981]
  127999668: 5S ribosomal RNA [K01981]
  127999669: 5S ribosomal RNA [K01981]
  127999670: 5S ribosomal RNA [K01981]
  127999672: 5S ribosomal RNA [K01981]
  127999673: 5S ribosomal RNA [K01981]
  127999674: 5S ribosomal RNA [K01981]
  127999675: 5S ribosomal RNA [K01981]
  127999676: 5S ribosomal RNA [K01981]
  127999677: 5S ribosomal RNA [K01981]
  127999678: 5S ribosomal RNA [K01981]
  127999679: 5S ribosomal RNA [K01981]
  127999680: 5S ribosomal RNA [K01981]
  127999681: 5S ribosomal RNA [K01981]
  127999683: 5S ribosomal RNA [K01981]
  127999684: 5S ribosomal RNA [K01981]
  127999685: 5S ribosomal RNA [K01981]
  127999686: 5S ribosomal RNA [K01981]
  127999687: 5S ribosomal RNA [K01981]
  127999689: 5S ribosomal RNA [K01981]
  127999690: 5S ribosomal RNA [K01981]
  127999691: 5S ribosomal RNA [K01981]
  127999692: 5S ribosomal RNA [K01981]
  127999693: 5S ribosomal RNA [K01981]
  127999694: 5S ribosomal RNA [K01981]
  127999695: 5S ribosomal RNA [K01981]
  127999696: 5S ribosomal RNA [K01981]
  127999697: 5S ribosomal RNA [K01981]
  127999698: 5S ribosomal RNA [K01981]
  127999699: 5S ribosomal RNA [K01981]
  127999700: 5S ribosomal RNA [K01981]
  127999701: 5S ribosomal RNA [K01981]
  127999702: 5S ribosomal RNA [K01981]
  127999703: 5S ribosomal RNA [K01981]
  127999704: 5S ribosomal RNA [K01981]
  127999705: 5S ribosomal RNA [K01981]
  127999706: 5S ribosomal RNA [K01981]
  127999707: 5S ribosomal RNA [K01981]
  127999708: 5S ribosomal RNA [K01981]
  127999709: 5S ribosomal RNA [K01981]
  127999710: 5S ribosomal RNA [K01981]
  127999711: 5S ribosomal RNA [K01981]
  127999712: 5S ribosomal RNA [K01981]
  127999713: 5S ribosomal RNA [K01981]
  127999714: 5S ribosomal RNA [K01981]
  127999715: 5S ribosomal RNA [K01981]
  127999716: 5S ribosomal RNA [K01981]
  127999717: 5S ribosomal RNA [K01981]
  127999718: 5S ribosomal RNA [K01981]
  127999719: 5S ribosomal RNA [K01981]
  127999720: 5S ribosomal RNA [K01981]
  127999721: 5S ribosomal RNA [K01981]
  127999722: 5S ribosomal RNA [K01981]
  127999723: 5S ribosomal RNA [K01981]
  127999724: 5S ribosomal RNA [K01981]
  127999725: 5S ribosomal RNA [K01981]
  127999726: 5S ribosomal RNA [K01981]
  127999727: 5S ribosomal RNA [K01981]
  127999728: 5S ribosomal RNA [K01981]
  127999729: 5S ribosomal RNA [K01981]
  127999730: 5S ribosomal RNA [K01981]
  127999731: 5S ribosomal RNA [K01981]
  127999732: 5S ribosomal RNA [K01981]
  127999733: 5S ribosomal RNA [K01981]
  127999734: 5S ribosomal RNA [K01981]
  127999735: 5S ribosomal RNA [K01981]
  127999736: 5S ribosomal RNA [K01981]
  127999737: 5S ribosomal RNA [K01981]
  127999738: 5S ribosomal RNA [K01981]
  127999739: 5S ribosomal RNA [K01981]
  127999740: 5S ribosomal RNA [K01981]
  127999741: 5S ribosomal RNA [K01981]
  127999742: 5S ribosomal RNA [K01981]
  127999743: 5S ribosomal RNA [K01981]
  127999744: 5S ribosomal RNA [K01981]
  127999745: 5S ribosomal RNA [K01981]
  127999746: 5S ribosomal RNA [K01981]
  127999747: 5S ribosomal RNA [K01981]
  127999748: 5S ribosomal RNA [K01981]
  127999749: 5S ribosomal RNA [K01981]
  127999750: 5S ribosomal RNA [K01981]
  127999751: 5S ribosomal RNA [K01981]
  127999752: 5S ribosomal RNA [K01981]
  127999753: 5S ribosomal RNA [K01981]
  127999754: 5S ribosomal RNA [K01981]
  127999755: 5S ribosomal RNA [K01981]
  127999756: 5S ribosomal RNA [K01981]
  127999757: 5S ribosomal RNA [K01981]
  127999758: 5S ribosomal RNA [K01981]
  127999759: 5S ribosomal RNA [K01981]
  127999760: 5S ribosomal RNA [K01981]
  127999761: 5S ribosomal RNA [K01981]
  127999762: 5S ribosomal RNA [K01981]
  127999763: 5S ribosomal RNA [K01981]
  127999765: 5S ribosomal RNA [K01981]
  127999766: 5S ribosomal RNA [K01981]
  127999767: 5S ribosomal RNA [K01981]
  127999768: 5S ribosomal RNA [K01981]
  127999769: 5S ribosomal RNA [K01981]
  127999770: 5S ribosomal RNA [K01981]
  127999771: 5S ribosomal RNA [K01981]
  127999772: 5S ribosomal RNA [K01981]
  127999773: 5S ribosomal RNA [K01981]
  127999774: 5S ribosomal RNA [K01981]
  127999775: 5S ribosomal RNA [K01981]
  127999776: 5S ribosomal RNA [K01981]
  127999777: 5S ribosomal RNA [K01981]
  127999778: 5S ribosomal RNA [K01981]
  127999779: 5S ribosomal RNA [K01981]
  127999780: 5S ribosomal RNA [K01981]
  127999781: 5S ribosomal RNA [K01981]
  127999782: 5S ribosomal RNA [K01981]
  127999783: 5S ribosomal RNA [K01981]
  127999784: 5S ribosomal RNA [K01981]
  127999785: 5S ribosomal RNA [K01981]
  127999786: 5S ribosomal RNA [K01981]
  127999787: 5S ribosomal RNA [K01981]
  127999788: 5S ribosomal RNA [K01981]
  127999789: 5S ribosomal RNA [K01981]
  127999791: 5S ribosomal RNA [K01981]
  127999792: 5S ribosomal RNA [K01981]
  127999793: 5S ribosomal RNA [K01981]
  127999794: 5S ribosomal RNA [K01981]
  127999795: 5S ribosomal RNA [K01981]
  127999796: 5S ribosomal RNA [K01981]
  127999797: 5S ribosomal RNA [K01981]
  127999798: 5S ribosomal RNA [K01981]
  127999799: 5S ribosomal RNA [K01981]
  127999800: 5S ribosomal RNA [K01981]
  127999801: 5S ribosomal RNA [K01981]
  127999802: 5S ribosomal RNA [K01981]
  127999803: 5S ribosomal RNA [K01981]
  127999804: 5S ribosomal RNA [K01981]
  127999805: 5S ribosomal RNA [K01981]
  127999807: 5S ribosomal RNA [K01981]
  127999808: 5S ribosomal RNA [K01981]
  127999809: 5S ribosomal RNA [K01981]
  127999810: 5S ribosomal RNA [K01981]
  127999811: 5S ribosomal RNA [K01981]
  127999812: 5S ribosomal RNA [K01981]
  127999813: 5S ribosomal RNA [K01981]
  127999814: 5S ribosomal RNA [K01981]
  127999815: 5S ribosomal RNA [K01981]
  127999816: 5S ribosomal RNA [K01981]
  127999817: 5S ribosomal RNA [K01981]
  127999818: 5S ribosomal RNA [K01981]
  127999819: 5S ribosomal RNA [K01981]
  127999820: 5S ribosomal RNA [K01981]
  127999821: 5S ribosomal RNA [K01981]
  127999823: 5S ribosomal RNA [K01981]
  127999824: 5S ribosomal RNA [K01981]
  127999825: 5S ribosomal RNA [K01981]
  127999826: 5S ribosomal RNA [K01981]
  127999827: 5S ribosomal RNA [K01981]
  127999828: 5S ribosomal RNA [K01981]
  127999829: 5S ribosomal RNA [K01981]
  127999830: 5S ribosomal RNA [K01981]
  127999831: 5S ribosomal RNA [K01981]
  127999832: 5S ribosomal RNA [K01981]
  127999833: 5S ribosomal RNA [K01981]
  127999834: 5S ribosomal RNA [K01981]
  127999835: 5S ribosomal RNA [K01981]
  127999836: 5S ribosomal RNA [K01981]
  127999837: 5S ribosomal RNA [K01981]
  127999838: 5S ribosomal RNA [K01981]
  127999839: 5S ribosomal RNA [K01981]
  127999840: 5S ribosomal RNA [K01981]
  127999841: 5S ribosomal RNA [K01981]
  127999842: 5S ribosomal RNA [K01981]
  127999843: 5S ribosomal RNA [K01981]
  127999844: 5S ribosomal RNA [K01981]
  127999845: 5S ribosomal RNA [K01981]
  127999846: 5S ribosomal RNA [K01981]
  127999847: 5S ribosomal RNA [K01981]
  127999849: 5S ribosomal RNA [K01981]
  127999850: 5S ribosomal RNA [K01981]
  127999851: 5S ribosomal RNA [K01981]
  127999852: 5S ribosomal RNA [K01981]
  127999853: 5S ribosomal RNA [K01981]
  127999854: 5S ribosomal RNA [K01981]
  127999855: 5S ribosomal RNA [K01981]
  127999856: 5S ribosomal RNA [K01981]
  127999857: 5S ribosomal RNA [K01981]
  127999858: 5S ribosomal RNA [K01981]
  127999859: 5S ribosomal RNA [K01981]
  127999860: 5S ribosomal RNA [K01981]
  127999861: 5S ribosomal RNA [K01981]
  127999862: 5S ribosomal RNA [K01981]
  127999863: 5S ribosomal RNA [K01981]
  127999865: 5S ribosomal RNA [K01981]
  127999866: 5S ribosomal RNA [K01981]
  127999867: 5S ribosomal RNA [K01981]
